# Protein export - Mycoplasma nasistruthionis
KEGG pathway mnh03060
Organism: Mycoplasma nasistruthionis (Prokaryotes > Bacteria > Mycoplasmatota > Mycoplasma)
The steps and any description are KEGG's general ones. This genome's genes are matched to them by orthology.
Class: Genetic Information Processing > Folding, sorting and degradation

## Genes
secY (FG904_02425): preprotein translocase subunit SecY [K03076]
secE (FG904_00480): preprotein translocase subunit SecE [K03073]
secG (FG904_00320): preprotein translocase subunit SecG [K03075]
yidC (FG904_02585): membrane protein insertase YidC [K03217]
secA (FG904_02160): preprotein translocase subunit SecA [K03070; EC 7.4.2.8]
ffh (FG904_02970): signal recognition particle protein [K03106; EC 3.6.5.4]
ftsY (FG904_02920): signal recognition particle-docking protein FtsY [K03110]
FG904_03210: signal peptidase II [K03101; EC 3.4.23.36]
